Organism: Kineobactrum sediminis. Proteins placed by automatic annotation (unreviewed entries).

Member: 3-deoxy-8-phosphooctulonate synthase (EC 2.5.1.55). Genes: kdsA (CWI75_11070, A0A2N5Y1M4)
  D-arabinose 5-phosphate + phosphoenolpyruvate + H2O = 3-deoxy-alpha-D-manno-2-octulosonate-8-phosphate + phosphate [RHEA:14053]
Member: Kdo2-lipid IVA acyltransferase (EC 2.3.1.241). Genes: lpxL (CWI75_04810, A0A2N5Y5X6)
  an alpha-Kdo-(2->4)-alpha-Kdo-(2->6)-lipid IVA + a fatty acyl-[ACP] = an alpha-Kdo-(2->4)-alpha-Kdo-(2->6)-(acyl)-lipid IVA + holo-[ACP] [RHEA:69396]

Pathway: lipopolysaccharide biosynthesis (bacterial outer membrane biogenesis) in Kineobactrum sediminis.
